L-lysine degradation via saccharopine pathway in Mangrovibacterium diazotrophicum

Class: Amino-acid degradation. Proteins placed by automatic annotation (unreviewed entries).

Sub-pathway: glutaryl-CoA from L-lysine
Step 6 of 6: dihydrolipoyllysine-residue succinyltransferase (EC 2.3.1.61). Genes: BC643_0435 (A0A419W3S7)
  N(6)-[(R)-dihydrolipoyl]-L-lysyl-[protein] + succinyl-CoA = N(6)-[(R)-S(8)-succinyldihydrolipoyl]-L-lysyl-[protein] + CoA [RHEA:15213]
